A KEGG organism pathway
Organism: Segatella baroniae (Prokaryotes > Bacteria > Bacteroidota > Segatella)
Derived from the reference map by orthology, which does not show that the pathway is active here.
Only part of this genome's gene assignments is listed here.

Genes
- ligA (L6469_05225): DNA ligase (NAD+) [K01972; EC 6.5.1.2]
- polA (L6469_08945): DNA polymerase I [K02335; EC 2.7.7.7]
- uvrA (L6469_01830): excinuclease ABC subunit A [K03701]
- uvrB (L6469_02835): excinuclease ABC subunit B [K03702]
- uvrC (L6469_08920): excinuclease ABC subunit C [K03703]
- mfd (L6469_05790): transcription-repair coupling factor (superfamily II helicase) [K03723; EC 5.6.2.4]

This pathway is Nucleotide excision repair - Segatella baroniae.
KEGG pathway sbao03420
Class: Genetic Information Processing > Replication and repair
